EMBL GEMs Bordetella avium 197N: Membrane Lipid Metabolism
Organism: Bordetella avium 197N
54 reactions and 29 genes.
The model file names no subsystems; reactions are grouped by the subsystem or pathway that their identifiers have in BiGG, VMH, KEGG or MetaCyc, so a group may be only a fragment of its pathway.

1. Acyl-CoA dehydrogenase (butanoyl-CoA), EC 1.3.99.3
   Butanoyl-CoA + FAD <=> Crotonoyl-CoA + FADH2  (cytosol)
   Genes: WP_012417048.1 or U0029_RS01980 [WP_012418659_1] or WP_012418833.1

2. 3-hydroxyacyl-CoA dehydratase (3-hydroxybutanoyl-CoA), EC 4.2.1.55
   (S)-3-Hydroxybutanoyl-CoA <=> Crotonoyl-CoA + H2O  (cytosol)
   Genes: WP_012416406.1 or WP_012416662.1 or U0029_RS01975 [WP_012418660_1] or U0029_RS00970 [WP_012418859_1]

3. Acyl-CoA dehydrogenase (hexanoyl-CoA), EC 1.3.99.3
   FAD + Hexanoyl-CoA (n-C6:0CoA) <=> FADH2 + Trans-Hex-2-enoyl-CoA  (cytosol)
   Genes: WP_012417048.1 or U0029_RS01980 [WP_012418659_1] or WP_012418833.1

4. 3-hydroxyacyl-CoA dehydratase (3-hydroxyhexanoyl-CoA), EC 4.2.1.74
   (S)-3-Hydroxyhexanoyl-CoA <=> H2O + Trans-Hex-2-enoyl-CoA  (cytosol)
   Genes: WP_012416406.1 or WP_012416662.1 or U0029_RS01975 [WP_012418660_1] or WP_012418837.1 or U0029_RS00970 [WP_012418859_1]

5. Acyl-CoA dehydrogenase (octanoyl-CoA), EC 1.3.99.3
   FAD + Octanoyl-CoA (n-C8:0CoA) <=> FADH2 + Trans-Oct-2-enoyl-CoA  (cytosol)
   Genes: WP_012417048.1 or U0029_RS01980 [WP_012418659_1] or WP_012418833.1

6. 3-hydroxyacyl-CoA dehydratase (3-hydroxyoctanoyl-CoA), EC 4.2.1.74
   (S)-3-Hydroxyoctanoyl-CoA <=> H2O + Trans-Oct-2-enoyl-CoA  (cytosol)
   Genes: WP_012416406.1 or WP_012416662.1 or U0029_RS01975 [WP_012418660_1] or WP_012418837.1 or U0029_RS00970 [WP_012418859_1]

7. Acyl-CoA dehydrogenase (dodecanoyl-CoA), EC 1.3.99.3
   Dodecanoyl-CoA (n-C12:0CoA) + FAD => Trans-Dodec-2-enoyl-CoA + FADH2  (cytosol)
   Genes: WP_012417048.1 or U0029_RS01980 [WP_012418659_1] or WP_012418833.1

8. 3-hydroxyacyl-CoA dehydratase (3-hydroxydodecanoyl-CoA), EC 4.2.1.74
   (S)-3-Hydroxydodecanoyl-CoA <=> Trans-Dodec-2-enoyl-CoA + H2O  (cytosol)
   Genes: WP_012416406.1 or WP_012416662.1 or U0029_RS01975 [WP_012418660_1] or U0029_RS00970 [WP_012418859_1]

9. Acyl-CoA dehydrogenase (tetradecanoyl-CoA), EC 1.3.99.3
   FAD + Tetradecanoyl-CoA (n-C14:0CoA) <=> FADH2 + Trans-Tetradec-2-enoyl-CoA  (cytosol)
   Genes: WP_012417048.1 or U0029_RS01980 [WP_012418659_1] or WP_012418833.1

10. 3-cis-2-trans-enoyl-CoA isomerase, EC 5.3.3.8
   Tetradecenoyl-CoA (n-C14:1CoA) <=> Trans-Tetradec-2-enoyl-CoA  (cytosol)
   Genes: WP_012416406.1 or WP_012416662.1 or WP_012417371.1 or U0029_RS01975 [WP_012418660_1]

11. 3-hydroxyacyl-CoA dehydratase (3-hydroxytetradecanoyl-CoA), EC 4.2.1.74
   (S)-3-Hydroxytetradecanoyl-CoA <=> H2O + Trans-Tetradec-2-enoyl-CoA  (cytosol)
   Genes: WP_012416406.1 or WP_012416662.1 or U0029_RS01975 [WP_012418660_1] or WP_012418837.1 or U0029_RS00970 [WP_012418859_1]

12. Acyl-CoA dehydrogenase (octadecanoyl-CoA)
   FAD + Stearoyl-CoA (n-C18:0CoA) <=> FADH2 + Trans-Octadec-2-enoyl-CoA  (cytosol)
   Genes: WP_012417048.1 or U0029_RS01980 [WP_012418659_1] or WP_012418833.1

13. 3-cis-2-trans-enoyl-CoA isomerase, EC 5.3.3.8
   Octadecenoyl-CoA (n-C18:1CoA) <=> Trans-Octadec-2-enoyl-CoA  (cytosol)
   Genes: WP_012416406.1 or WP_012416662.1 or WP_012417371.1 or U0029_RS01975 [WP_012418660_1]

14. 3-hydroxyacyl-CoA dehydratase (3-hydroxyoctadecanoyl-CoA), EC 4.2.1.134
   (S)-3-Hydroxyoctadecanoyl-CoA <=> H2O + Trans-Octadec-2-enoyl-CoA  (cytosol)
   Genes: WP_012416406.1 or WP_012416662.1 or U0029_RS01975 [WP_012418660_1]

15. 3-cis-2-trans-enoyl-CoA isomerase, EC 5.3.3.8
   Hexadecenoyl-CoA (n-C16:1CoA) <=> Trans-Hexadec-2-enoyl-CoA  (cytosol)
   Genes: WP_012416406.1 or WP_012416662.1 or WP_012417371.1 or U0029_RS01975 [WP_012418660_1]

16. Acyl-CoA dehydrogenase (hexadecanoyl-CoA), EC 1.3.99.3
   FAD + Palmitoyl-CoA (n-C16:0CoA) <=> FADH2 + Trans-Hexadec-2-enoyl-CoA  (cytosol)
   Genes: WP_012417048.1 or U0029_RS01980 [WP_012418659_1] or WP_012418833.1

17. 3-hydroxyacyl-CoA dehydratase (3-hydroxyhexadecanoyl-CoA), EC 4.2.1.74
   (S)-3-Hydroxyhexadecanoyl-CoA <=> H2O + Trans-Hexadec-2-enoyl-CoA  (cytosol)
   Genes: WP_012416406.1 or WP_012416662.1 or U0029_RS01975 [WP_012418660_1] or WP_012418837.1 or U0029_RS00970 [WP_012418859_1]

18. Acetyl-CoA C-acetyltransferase, EC 2.3.1.9
   2 Acetyl-CoA <=> Acetoacetyl-CoA + CoA  (cytosol)
   Genes: WP_012417760.1 or bktB [WP_012418135_1] or WP_012418207.1

19. 3-hydroxyacyl-CoA dehydrogenase (acetoacetyl-CoA), EC 1.1.1.35
   Acetoacetyl-CoA + H+ + NADH <=> (S)-3-Hydroxybutanoyl-CoA + NAD+  (cytosol)
   Genes: WP_012416014.1

20. 3-hydroxyacyl-CoA dehydrogenase (acetoacetyl-CoA), EC 1.1.1.35
   (S)-3-Hydroxybutanoyl-CoA + NAD+ => Acetoacetyl-CoA + H+ + NADH  (cytosol)
   Genes: WP_012417371.1 or U0029_RS07555 [WP_012417770_1]

21. 3-ketoacyl-CoA thiolase, EC 2.3.1.9
   Acetoacetyl-CoA + CoA => 2 Acetyl-CoA  (cytosol)
   Genes: WP_012419007.1

22. Acetyl-CoA C-acyltransferase (butanoyl-CoA) (r), EC 2.3.1.9
   Acetyl-CoA + Butanoyl-CoA <=> 3-Oxohexanoyl-CoA + CoA  (cytosol)
   Genes: bktB [WP_012418135_1] or WP_012418207.1

23. 3-hydroxyacyl-CoA dehydrogenase (3-oxohexanoyl-CoA), EC 1.1.1.35
   3-Oxohexanoyl-CoA + H+ + NADH <=> (S)-3-Hydroxyhexanoyl-CoA + NAD+  (cytosol)
   Genes: WP_012416014.1 or WP_039051742.1

24. 3-hydroxyacyl-CoA dehydrogenase (3-oxohexanoyl-CoA), EC 1.1.1.35
   (S)-3-Hydroxyhexanoyl-CoA + NAD+ => 3-Oxohexanoyl-CoA + H+ + NADH  (cytosol)
   Genes: WP_012417371.1 or U0029_RS07555 [WP_012417770_1]

25. Acetyl-CoA C-acyltransferase (hexanoyl-CoA) (r), EC 2.3.1.9
   Acetyl-CoA + Hexanoyl-CoA (n-C6:0CoA) <=> 3-Oxooctanoyl-CoA + CoA  (cytosol)
   Genes: bktB [WP_012418135_1] or WP_012418207.1

26. 3-hydroxyacyl-CoA dehydrogenase (3-oxooctanoyl-CoA), EC 1.1.1.35
   3-Oxooctanoyl-CoA + H+ + NADH <=> (S)-3-Hydroxyoctanoyl-CoA + NAD+  (cytosol)
   Genes: WP_012416014.1 or WP_039051742.1

27. 3-hydroxyacyl-CoA dehydrogenase (3-oxooctanoyl-CoA), EC 1.1.1.35
   (S)-3-Hydroxyoctanoyl-CoA + NAD+ => 3-Oxooctanoyl-CoA + H+ + NADH  (cytosol)
   Genes: WP_012417371.1 or U0029_RS07555 [WP_012417770_1]

28. Acetyl-CoA C-acyltransferase (octanoyl-CoA) (r), EC 2.3.1.9
   Acetyl-CoA + Octanoyl-CoA (n-C8:0CoA) <=> 3-Oxodecanoyl-CoA + CoA  (cytosol)
   Genes: bktB [WP_012418135_1] or WP_012418207.1

29. 3-hydroxyacyl-CoA dehydrogenase (3-oxodecanoyl-CoA), EC 1.1.1.35
   3-Oxodecanoyl-CoA + H+ + NADH <=> (S)-3-Hydroxydecanoyl-CoA + NAD+  (cytosol)
   Genes: WP_012416014.1 or WP_039051742.1

30. 3-hydroxyacyl-CoA dehydratase (3-hydroxydecanoyl-CoA), EC 4.2.1.74
   (S)-3-Hydroxydecanoyl-CoA <=> Trans-Dec-2-enoyl-CoA + H2O  (cytosol)
   Genes: WP_012416406.1 or WP_012416662.1 or U0029_RS01975 [WP_012418660_1] or WP_012418837.1 or U0029_RS00970 [WP_012418859_1]

31. Acyl-CoA dehydrogenase (decanoyl-CoA), EC 1.3.99.3
   Decanoyl-CoA (n-C10:0CoA) + FAD <=> Trans-Dec-2-enoyl-CoA + FADH2  (cytosol)
   Genes: WP_012417048.1 or U0029_RS01980 [WP_012418659_1] or WP_012418833.1

32. 3-hydroxyacyl-CoA dehydrogenase (3-oxodecanoyl-CoA), EC 1.1.1.35
   (S)-3-Hydroxydecanoyl-CoA + NAD+ => 3-Oxodecanoyl-CoA + H+ + NADH  (cytosol)
   Genes: WP_012417371.1 or U0029_RS07555 [WP_012417770_1]

33. Acetyl-CoA C-acyltransferase (dodecanoyl-CoA) (r), EC 2.3.1.9
   Acetyl-CoA + Dodecanoyl-CoA (n-C12:0CoA) <=> 3-Oxotetradecanoyl-CoA + CoA  (cytosol)
   Genes: bktB [WP_012418135_1] or WP_012418207.1

34. 3-hydroxyacyl-CoA dehydrogenase (3-oxotetradecanoyl-CoA), EC 1.1.1.35
   3-Oxotetradecanoyl-CoA + H+ + NADH <=> (S)-3-Hydroxytetradecanoyl-CoA + NAD+  (cytosol)
   Genes: WP_012416014.1 or WP_039051742.1

35. 3-hydroxyacyl-CoA dehydrogenase (3-oxotetradecanoyl-CoA), EC 1.1.1.35
   (S)-3-Hydroxytetradecanoyl-CoA + NAD+ => 3-Oxotetradecanoyl-CoA + H+ + NADH  (cytosol)
   Genes: WP_012417371.1 or U0029_RS07555 [WP_012417770_1]

36. Acetyl-CoA C-acyltransferase (tetradecanoyl-CoA) (r), EC 2.3.1.9
   Acetyl-CoA + Tetradecanoyl-CoA (n-C14:0CoA) <=> 3-Oxohexadecanoyl-CoA + CoA  (cytosol)
   Genes: bktB [WP_012418135_1] or WP_012418207.1

37. 3-hydroxyacyl-CoA dehydrogenase (3-oxohexadecanoyl-CoA), EC 1.1.1.35
   3-Oxohexadecanoyl-CoA + H+ + NADH <=> (S)-3-Hydroxyhexadecanoyl-CoA + NAD+  (cytosol)
   Genes: WP_012416014.1 or WP_039051742.1

38. 3-hydroxyacyl-CoA dehydrogenase (3-oxohexadecanoyl-CoA), EC 1.1.1.35
   (S)-3-Hydroxyhexadecanoyl-CoA + NAD+ => 3-Oxohexadecanoyl-CoA + H+ + NADH  (cytosol)
   Genes: WP_012417371.1 or U0029_RS07555 [WP_012417770_1]

39. Acetyl-CoA acyltransferase (hexadecanoyl-CoA), (r)
   3-Oxooctadecanoyl-CoA + CoA <=> Acetyl-CoA + Palmitoyl-CoA (n-C16:0CoA)  (cytosol)
   Genes: bktB [WP_012418135_1]

40. Acetyl-CoA carboxylase, EC 6.4.1.2
   Acetyl-CoA + ATP + Bicarbonate => ADP + H+ + Malonyl-CoA + Phosphate  (cytosol)
   Genes: accD [WP_012416788_1] and U0029_RS04645 [WP_012418213_1] and accC [WP_012418635_1] and accB [WP_012418636_1]

41. Malonyl-CoA-ACP transacylase, EC 2.3.1.86
   Acyl carrier protein + Malonyl-CoA <=> CoA + Malonyl-[acyl-carrier protein]  (cytosol)
   Genes: WP_012416804.1 or (acpP [WP_003813816_1] and WP_012416804.1)

42. Fatty acid biosynthesis (n-C12:0)
   Acetoacetyl-ACP + 14 H+ + 4 Malonyl-[acyl-carrier protein] + 10 NADPH => 4 Acyl carrier protein + 4 CO2 + Dodecanoyl-ACP (n-C12:0ACP) + 5 H2O + 10 NADP+  (cytosol)
   Genes: WP_012416805.1 and fabZ [WP_012417414_1] and WP_012418577.1 and fabF [WP_039051629_1]

43. Acetyl-CoA ACP transacylase, EC 2.3.1.86
   Acyl carrier protein + Acetyl-CoA <=> Acetyl-ACP + CoA  (cytosol)
   Genes: WP_012416803.1 or WP_039051575.1 or fabF [WP_039051629_1] or (acpP [WP_003813816_1] and WP_012416803.1)

44. Beta-ketoacyl-ACP synthase, EC 2.3.1.86
   Acetyl-ACP + H+ + Malonyl-[acyl-carrier protein] => Acyl carrier protein + Acetoacetyl-ACP + CO2  (cytosol)
   Genes: WP_012416803.1 or WP_012417440.1 or WP_039051575.1 or fabF [WP_039051629_1]

45. Fatty acid biosynthesis (n-C14:0)
   Acetoacetyl-ACP + 17 H+ + 5 Malonyl-[acyl-carrier protein] + 12 NADPH => 5 Acyl carrier protein + 5 CO2 + 6 H2O + Myristoyl-ACP (n-C14:0ACP) + 12 NADP+  (cytosol)
   Genes: WP_012416805.1 and fabZ [WP_012417414_1] and WP_012418577.1 and fabF [WP_039051629_1]

46. Fatty acid biosynthesis (n-C16:0)
   Acetoacetyl-ACP + 20 H+ + 6 Malonyl-[acyl-carrier protein] + 14 NADPH => 6 Acyl carrier protein + 6 CO2 + 7 H2O + 14 NADP+ + Palmitoyl-ACP (n-C16:0ACP)  (cytosol)
   Genes: WP_012416805.1 and fabZ [WP_012417414_1] and WP_012418577.1 and fabF [WP_039051629_1]

47. 3-hydroxy-myristoyl-ACP synthesis
   Dodecanoyl-ACP (n-C12:0ACP) + 2 H+ + Malonyl-[acyl-carrier protein] + NADPH => (R)-3-Hydroxytetradecanoyl-[acyl-carrier protein] + Acyl carrier protein + CO2 + NADP+  (cytosol)
   Genes: WP_012416805.1 and fabF [WP_039051629_1]

48. Beta-ketoacyl-ACP synthase (2), EC 2.3.1.180
   Acetyl-CoA + H+ + Malonyl-[acyl-carrier protein] => Acetoacetyl-ACP + CO2 + CoA  (cytosol)
   Genes: WP_012416803.1 or WP_039051575.1 or fabF [WP_039051629_1]

49. Malonyl-ACP decarboxylase, EC 4.1.1.87
   H+ + Malonyl-[acyl-carrier protein] => Acetyl-ACP + CO2  (cytosol)
   Genes: WP_012416803.1 or WP_039051575.1 or fabF [WP_039051629_1]

50. Acetyl-CoA C-acyltransferase (decanoyl-CoA) (r), EC 2.3.1.9
   3-Oxododecanoyl-CoA + CoA => Acetyl-CoA + Decanoyl-CoA (n-C10:0CoA)  (cytosol)
   Genes: bktB [WP_012418135_1] or WP_012418207.1

51. 3-hydroxyacyl-CoA dehydrogenase (3-oxododecanoyl-CoA), EC 1.1.1.35
   3-Oxododecanoyl-CoA + H+ + NADH <=> (S)-3-Hydroxydodecanoyl-CoA + NAD+  (cytosol)
   Genes: WP_012416014.1 or WP_039051742.1

52. 3-hydroxyacyl-CoA dehydrogenase (3-oxododecanoyl-CoA), EC 1.1.1.35
   (S)-3-Hydroxydodecanoyl-CoA + NAD+ => 3-Oxododecanoyl-CoA + H+ + NADH  (cytosol)
   Genes: WP_012417371.1 or U0029_RS07555 [WP_012417770_1]

53. 3-hydroxyacyl-CoA dehydrogenase (3-oxooctadecanoyl-CoA), peroxisomal, EC 1.1.1.35
   3-Oxooctadecanoyl-CoA + H+ + NADH <=> (S)-3-Hydroxyoctadecanoyl-CoA + NAD+  (cytosol)
   Genes: WP_012416014.1

54. 3-hydroxyacyl-CoA dehydrogenase (3-oxooctadecanoyl-CoA), EC 1.1.1.35
   (S)-3-Hydroxyoctadecanoyl-CoA + NAD+ => 3-Oxooctadecanoyl-CoA + H+ + NADH  (cytosol)
   Genes: WP_012417371.1

Genes: WP_012417760.1, bktB, WP_012418207.1, accD, U0029_RS04645, accC, accB, WP_012417048.1, U0029_RS01980, WP_012418833.1, WP_012416803.1, WP_039051575.1, fabF, acpP, WP_012416805.1, fabZ, WP_012418577.1, WP_012416406.1, WP_012416662.1, WP_012417371.1, U0029_RS01975, U0029_RS00970, WP_012418837.1, WP_012416014.1, U0029_RS07555, WP_039051742.1, WP_012417440.1, WP_012419007.1, WP_012416804.1